EMBL GEMs Algicola sagamiensis DSM 14643: Methylglyoxal Metabolism
Organism: Algicola sagamiensis DSM 14643
4 reactions and 4 genes.
The model file names no subsystems; reactions are grouped by the subsystem or pathway that their identifiers have in BiGG, VMH, KEGG or MetaCyc, so a group may be only a fragment of its pathway.

1. Methylglyoxal synthase (MGSA), EC 4.2.3.3
   Dihydroxyacetone phosphate → Methylglyoxal + Phosphate  (cytosol)
   Genes: none (spontaneous)

2. Aldose reductase (methylglyoxal) (ALR2), EC 1.1.1.-
   H+ + Methylglyoxal + Nicotinamide adenine dinucleotide phosphate - reduced → Acetol + Nicotinamide adenine dinucleotide phosphate  (cytosol)
   Genes: WP_018692669.1

3. Lactoylglutathione lyase (LGTHL), EC 4.4.1.5
   Reduced glutathione + Methylglyoxal → (R)-S-Lactoylglutathione  (cytosol)
   Genes: WP_018693773.1

4. Hydroxyacylglutathione hydrolase (GLYOX), EC 3.1.2.6
   H2O + (R)-S-Lactoylglutathione → Reduced glutathione + H+ + D-Lactate  (cytosol)
   Genes: WP_018690587.1 or WP_018692786.1

Genes: WP_018692669.1, WP_018690587.1, WP_018692786.1, WP_018693773.1